Protoporphyrin-IX biosynthesis in Rubripirellula tenax

Class: Porphyrin-containing compound metabolism. Proteins placed by automatic annotation (unreviewed entries).

Sub-pathway: 5-aminolevulinate from L-glutamyl-tRNA(Glu)
Step 1 of 2: glutamyl-tRNA reductase (EC 1.2.1.70). Genes: hemA (Poly51_28060, A0A5C6F694)
  (S)-4-amino-5-oxopentanoate + tRNA(Glu) + NADP(+) = L-glutamyl-tRNA(Glu) + NADPH + H(+) [RHEA:12344]
Step 2 of 2: glutamate-1-semialdehyde 2,1-aminomutase (EC 5.4.3.8). Genes: hemL (Poly51_17200, A0A5C6FEB0)
  (S)-4-amino-5-oxopentanoate = 5-aminolevulinate [RHEA:14265]

Sub-pathway: coproporphyrinogen-III from 5-aminolevulinate
Step 1 of 4: porphobilinogen synthase (EC 4.2.1.24). Genes: hemB (Poly51_26660, A0A5C6FAU8)
  2 5-aminolevulinate = porphobilinogen + 2 H2O + H(+) [RHEA:24064]
Step 4 of 4: uroporphyrinogen decarboxylase (EC 4.1.1.37). Genes: hemE (Poly51_31430, A0A5C6F1F6)
  uroporphyrinogen III + 4 H(+) = coproporphyrinogen III + 4 CO2 [RHEA:19865]
